MapMan bin: Secondary metabolism > phenolics > flavonoid biosynthesis > polyketide/acetate pathway > enoyl-CoA hydratase (ECH)
Species: Quercus lobata
Database: MapMan bin assignment (PLAZA 5.0)
Identifier: 9.2.2.1.1
Parent bin: Secondary metabolism > phenolics > flavonoid biosynthesis > polyketide/acetate pathway

Genes assigned to this bin (1):
- LOC115957272 (ATP-dependent caseinolytic (Clp) protease/crotonase family protein)
